Citrate cycle (TCA cycle) - Dietzia cinnamea
KEGG pathway dcd00020
Organism: Dietzia cinnamea (Prokaryotes > Bacteria > Actinomycetota > Dietzia)
Genes are placed on KEGG's reference pathway by orthology. The organism may not use every step.
Only part of this genome's gene assignments is listed here.
Class: Metabolism > Carbohydrate metabolism

The citrate cycle (TCA cycle, Krebs cycle) is an important aerobic pathway for the final steps of the oxidation of carbohydrates and fatty acids. The cycle starts with acetyl-CoA, the activated form of acetate, derived from glycolysis and pyruvate oxidation for carbohydrates and from beta oxidation of fatty acids. The two-carbon acetyl group in acetyl-CoA is transferred to the four-carbon compound of oxaloacetate to form the six-carbon compound of citrate. In a series of reactions two carbons in citrate are oxidized to CO2 and the reaction pathway supplies NADH for use in the oxidative phosphorylation and other metabolic processes. The pathway also supplies important precursor metabolites including 2-oxoglutarate. At the end of the cycle the remaining four-carbon part is transformed back to oxaloacetate. According to the genome sequence data, many organisms seem to lack genes for the full cycle, but contain genes for specific segments.

## Citrate cycle, second carbon oxidation, 2-oxoglutarate => oxaloacetate (module M00011, complete in this genome)
1) 2-Oxoglutarate + Enzyme N6-(lipoyl)lysine => [Dihydrolipoyllysine-residue succinyltransferase] S-succinyldihydrolipoyllysine. 2-Oxoglutarate + Thiamin diphosphate <=> 3-Carboxy-1-hydroxypropyl-ThPP + CO2 (R00621, EC 1.2.4.2). Catalysed by multifunctional 2-oxoglutarate metabolism enzyme: VYL96_09690. Then: 3-Carboxy-1-hydroxypropyl-ThPP + Enzyme N6-(lipoyl)lysine <=> [Dihydrolipoyllysine-residue succinyltransferase] S-succinyldihydrolipoyllysine + Thiamin diphosphate (R03316, EC 1.2.4.2). Catalysed by multifunctional 2-oxoglutarate metabolism enzyme: VYL96_09690. Alternatively: 2-Oxoglutarate + Enzyme N6-(lipoyl)lysine <=> [Dihydrolipoyllysine-residue succinyltransferase] S-succinyldihydrolipoyllysine + CO2 (R01700, EC 1.2.4.2). Catalysed by multifunctional 2-oxoglutarate metabolism enzyme: VYL96_09690.
2) [Dihydrolipoyllysine-residue succinyltransferase] S-succinyldihydrolipoyllysine <=> Succinyl-CoA + Enzyme N6-(dihydrolipoyl)lysine. Succinyl-CoA + Enzyme N6-(dihydrolipoyl)lysine <=> CoA + [Dihydrolipoyllysine-residue succinyltransferase] S-succinyldihydrolipoyllysine (R02570, EC 2.3.1.61). Catalysed by multifunctional 2-oxoglutarate metabolism enzyme: VYL96_09690.
3) Enzyme N6-(dihydrolipoyl)lysine <=> Enzyme N6-(lipoyl)lysine. Enzyme N6-(dihydrolipoyl)lysine + NAD+ <=> Enzyme N6-(lipoyl)lysine + NADH + H+ (R07618, EC 1.8.1.4). Catalysed by dihydrolipoyl dehydrogenase: lpdA (VYL96_13550).
4) Succinyl-CoA <=> Succinate. ATP + Succinate + CoA <=> ADP + Orthophosphate + Succinyl-CoA (R00405, EC 6.2.1.5). Catalysed by succinyl-CoA synthetase alpha subunit: sucD (VYL96_11345); succinyl-CoA synthetase beta subunit: sucC (VYL96_11350).
5) Succinate <=> Fumarate. Quinone + Succinate <=> Hydroquinone + Fumarate (R02164, EC 1.3.5.1). Catalysed by succinate dehydrogenase flavoprotein subunit: VYL96_09045; succinate dehydrogenase iron-sulfur subunit: VYL96_04575.
6) Fumarate <=> (S)-Malate. Reaction R01082.
7) (S)-Malate => Oxaloacetate. (S)-Malate + Quinone <=> Oxaloacetate + Hydroquinone (R00361, EC 1.1.5.4). Catalysed by malate dehydrogenase (quinone): mqo (VYL96_08855).

## Pyruvate oxidation, pyruvate => acetyl-CoA (module M00307, complete in this genome)
1) Pyruvate + Thiamin diphosphate => 2-(alpha-Hydroxyethyl)thiamine diphosphate. Pyruvate + Thiamin diphosphate <=> 2-(alpha-Hydroxyethyl)thiamine diphosphate + CO2 (R00014, EC 1.2.4.1). Catalysed by pyruvate dehydrogenase E1 component: aceE (VYL96_05870).
2) 2-(alpha-Hydroxyethyl)thiamine diphosphate + Enzyme N6-(lipoyl)lysine <=> [Dihydrolipoyllysine-residue acetyltransferase] S-acetyldihydrolipoyllysine + Thiamin diphosphate (R03270, EC 1.2.4.1). Catalysed by pyruvate dehydrogenase E1 component: aceE.
3) [Dihydrolipoyllysine-residue acetyltransferase] S-acetyldihydrolipoyllysine <=> Acetyl-CoA + Enzyme N6-(dihydrolipoyl)lysine. Acetyl-CoA + Enzyme N6-(dihydrolipoyl)lysine <=> CoA + [Dihydrolipoyllysine-residue acetyltransferase] S-acetyldihydrolipoyllysine (R02569, EC 2.3.1.12). Catalysed by pyruvate dehydrogenase E2 component (dihydrolipoyllysine-residue acetyltransferase): sucB (VYL96_06025).
  Alternative to steps 1-3: Pyruvate => Acetyl-CoA. Pyruvate + CoA + NAD+ <=> Acetyl-CoA + CO2 + NADH + H+ (R00209, EC 1.2.1.104). Catalysed by pyruvate dehydrogenase E1 component: aceE; dihydrolipoyl dehydrogenase: lpdA; pyruvate dehydrogenase E2 component (dihydrolipoyllysine-residue acetyltransferase): sucB.
4) Enzyme N6-(dihydrolipoyl)lysine <=> Enzyme N6-(lipoyl)lysine. Reaction R07618 (lpdA), as in step 3 of module M00011.

## Further reactions
  Acetyl-CoA + Oxaloacetate <=> Citrate. Citrate + CoA <=> Acetyl-CoA + H2O + Oxaloacetate (R00351, EC 2.3.3.1). Catalysed by citrate synthase: VYL96_04185.
  Oxaloacetate => Phosphoenolpyruvate. GTP + Oxaloacetate <=> GDP + Phosphoenolpyruvate + CO2 (R00431, EC 4.1.1.32). Catalysed by phosphoenolpyruvate carboxykinase (GTP): VYL96_14520.
  Oxaloacetate => Phosphoenolpyruvate. ITP + Oxaloacetate <=> IDP + Phosphoenolpyruvate + CO2 (R00726, EC 4.1.1.32). Catalysed by phosphoenolpyruvate carboxykinase (GTP): VYL96_14520.

## Modules complete in this genome
  Citrate cycle, first carbon oxidation, oxaloacetate => 2-oxoglutarate (M00010)
  Citrate cycle, second carbon oxidation, 2-oxoglutarate => oxaloacetate (M00011)
  Gluconeogenesis, oxaloacetate => fructose-6P (M00003)
  Pyruvate oxidation, pyruvate => acetyl-CoA (M00307)
